Organism: Cuspidothrix issatschenkoi CHARLIE-1. Proteins placed by automatic annotation (unreviewed entries).

Sub-pathway: sulfite from sulfate
Step 1 of 3: sulfate adenylyltransferase (EC 2.7.7.4). Genes: sat (CUN59_20960, A0A2S6CP00)
  sulfate + ATP + H(+) = adenosine 5'-phosphosulfate + diphosphate [RHEA:18133]
Step 3 of 3: phosphoadenylyl-sulfate reductase (thioredoxin) (EC 1.8.4.8). Genes: cysH (CUN59_16405, A0A2S6CRA6)
  [thioredoxin]-disulfide + sulfite + adenosine 3',5'-bisphosphate + 2 H(+) = [thioredoxin]-dithiol + 3'-phosphoadenylyl sulfate [RHEA:11724]

Pathway: hydrogen sulfide biosynthesis (sulfur metabolism) in Cuspidothrix issatschenkoi CHARLIE-1.
